A KEGG organism pathway
Organism: Aquirufa nivalisilvae (Prokaryotes > Bacteria > Bacteroidota > Aquirufa)
Derived from the reference map by orthology, which does not show that the pathway is active here.

Reaction sequence 1
(1) Pyruvate => (S)-2-Acetolactate. (S)-2-Acetolactate + CO2 <=> 2 Pyruvate (R00226, EC 2.2.1.6). Catalysed by acetolactate synthase I/II/III large subunit: ilvB (HME7025_02068); acetolactate synthase I/III small subunit: ilvH (HME7025_02067).
(2) (S)-2-Acetolactate <=> 3-Hydroxy-3-methyl-2-oxobutanoic acid (R05071, EC 1.1.1.86). Catalysed by ketol-acid reductoisomerase: ilvC (HME7025_02066).
(3) 3-Hydroxy-3-methyl-2-oxobutanoic acid <=> (R)-2,3-Dihydroxy-3-methylbutanoate. (R)-2,3-Dihydroxy-3-methylbutanoate + NADP+ <=> 3-Hydroxy-3-methyl-2-oxobutanoic acid + NADPH + H+ (R04440, EC 1.1.1.86). Catalysed by ketol-acid reductoisomerase: ilvC.
Alternative to steps 2-3: (S)-2-Acetolactate => (R)-2,3-Dihydroxy-3-methylbutanoate. (R)-2,3-Dihydroxy-3-methylbutanoate + NADP+ <=> (S)-2-Acetolactate + NADPH + H+ (R04439, EC 1.1.1.86). Catalysed by ketol-acid reductoisomerase: ilvC.
(4) (R)-2,3-Dihydroxy-3-methylbutanoate => 3-Methyl-2-oxobutanoic acid. (R)-2,3-Dihydroxy-3-methylbutanoate <=> 3-Methyl-2-oxobutanoic acid + H2O (R04441, EC 4.2.1.9). Catalysed by dihydroxy-acid dehydratase: HME7025_02069.
(5) 3-Methyl-2-oxobutanoic acid => L-Valine. L-Valine + 2-Oxoglutarate <=> 3-Methyl-2-oxobutanoic acid + L-Glutamate (R01214, EC 2.6.1.42). Catalysed by branched-chain amino acid aminotransferase: HME7025_00987.
(6) New starting compound: 2-Oxobutanoate => (S)-2-Aceto-2-hydroxybutanoate. Pyruvate + 2-Oxobutanoate <=> (S)-2-Aceto-2-hydroxybutanoate + CO2 (R08648, EC 2.2.1.6). Catalysed by acetolactate synthase I/II/III large subunit: ilvB; acetolactate synthase I/III small subunit: ilvH.
(7) (S)-2-Aceto-2-hydroxybutanoate <=> (R)-3-Hydroxy-3-methyl-2-oxopentanoate (R05069, EC 1.1.1.86). Catalysed by ketol-acid reductoisomerase: ilvC.
(8) (R)-3-Hydroxy-3-methyl-2-oxopentanoate <=> (R)-2,3-Dihydroxy-3-methylpentanoate. (R)-2,3-Dihydroxy-3-methylpentanoate + NADP+ <=> (R)-3-Hydroxy-3-methyl-2-oxopentanoate + NADPH + H+ (R05068, EC 1.1.1.86). Catalysed by ketol-acid reductoisomerase: ilvC.
(9) (R)-2,3-Dihydroxy-3-methylpentanoate => (S)-3-Methyl-2-oxopentanoic acid. (R)-2,3-Dihydroxy-3-methylpentanoate <=> (S)-3-Methyl-2-oxopentanoic acid + H2O (R05070, EC 4.2.1.9). Catalysed by dihydroxy-acid dehydratase: HME7025_02069.
(10) (S)-3-Methyl-2-oxopentanoic acid => L-Isoleucine. L-Isoleucine + 2-Oxoglutarate <=> (S)-3-Methyl-2-oxopentanoic acid + L-Glutamate (R02199, EC 2.6.1.42). Catalysed by branched-chain amino acid aminotransferase: HME7025_00987.

Reaction sequence 2
(1) Pyruvate => (R)-2-Methylmalate. Acetyl-CoA + Pyruvate + H2O <=> (R)-2-Methylmalate + CoA (R07399, EC 2.3.3.21). Catalysed by (R)-citramalate synthase: nifV (HME7025_01306).
(2) (R)-2-Methylmalate => 2-Methylmaleate. (R)-2-Methylmalate <=> 2-Methylmaleate + H2O (R03896, EC 4.2.1.35). Catalysed by 3-isopropylmalate/(R)-2-methylmalate dehydratase large subunit: leuC (HME7025_01304); 3-isopropylmalate/(R)-2-methylmalate dehydratase small subunit: leuD (HME7025_01305).
(3) 2-Methylmaleate => D-erythro-3-Methylmalate. 2-Methylmaleate + H2O <=> D-erythro-3-Methylmalate (R03898, EC 4.2.1.35). Catalysed by 3-isopropylmalate/(R)-2-methylmalate dehydratase large subunit: leuC; 3-isopropylmalate/(R)-2-methylmalate dehydratase small subunit: leuD.
(4) D-erythro-3-Methylmalate => 2-Oxobutanoate. 2-Oxobutanoate + CO2 + NADH + H+ <=> D-erythro-3-Methylmalate + NAD+ (R00994, EC 1.1.1.85). Catalysed by 3-isopropylmalate dehydrogenase: leuB (HME7025_01307).

Reaction sequence 3
(1) 3-Methyl-2-oxobutanoic acid + Acetyl-CoA => alpha-Isopropylmalate. alpha-Isopropylmalate + CoA <=> Acetyl-CoA + 3-Methyl-2-oxobutanoic acid + H2O (R01213, EC 2.3.3.13). Catalysed by 2-isopropylmalate synthase: leuA (HME7025_02065).
(2) alpha-Isopropylmalate <=> (2R,3S)-3-Isopropylmalate. alpha-Isopropylmalate <=> 2-Isopropylmaleate + H2O (R03968, EC 4.2.1.33). Catalysed by 3-isopropylmalate/(R)-2-methylmalate dehydratase large subunit: leuC; 3-isopropylmalate/(R)-2-methylmalate dehydratase small subunit: leuD. Then: (2R,3S)-3-Isopropylmalate <=> 2-Isopropylmaleate + H2O (R04001, EC 4.2.1.33). Catalysed by 3-isopropylmalate/(R)-2-methylmalate dehydratase large subunit: leuC; 3-isopropylmalate/(R)-2-methylmalate dehydratase small subunit: leuD.
(3) (2R,3S)-3-Isopropylmalate => 4-Methyl-2-oxopentanoate. (2R,3S)-3-Isopropylmalate + NAD+ <=> (2S)-2-Isopropyl-3-oxosuccinate + NADH + H+ (R04426, EC 1.1.1.85). Catalysed by 3-isopropylmalate dehydrogenase: leuB. Then: 4-Methyl-2-oxopentanoate + CO2 <=> (2S)-2-Isopropyl-3-oxosuccinate (R01652). Non-enzymatic.

Further reactions
3-Methyl-2-oxobutanoic acid <=> L-Valine. L-Valine + Pyruvate <=> 3-Methyl-2-oxobutanoic acid + L-Alanine (R01215, EC 2.6.1.66). Catalysed by alanine-synthesizing transaminase: alaA (HME7025_01396).
L-Leucine <=> 4-Methyl-2-oxopentanoate. L-Leucine + 2-Oxoglutarate <=> 4-Methyl-2-oxopentanoate + L-Glutamate (R01090, EC 2.6.1.42). Catalysed by branched-chain amino acid aminotransferase: HME7025_00987.

This pathway is Valine, leucine and isoleucine biosynthesis - Aquirufa nivalisilvae.
KEGG pathway psez00290
Class: Metabolism > Amino acid metabolism

Modules complete in this genome
Valine/isoleucine biosynthesis, pyruvate => valine / 2-oxobutanoate => isoleucine (M00019)
Isoleucine biosynthesis, pyruvate => 2-oxobutanoate (M00535)
Leucine biosynthesis, 2-oxoisovalerate => 2-oxoisocaproate (M00432)
